Organism: Stenotrophomonas terrae. Proteins placed by automatic annotation (unreviewed entries).

Sub-pathway: GMP from XMP (L-Gln route)
Step 1 of 1: GMP synthase (glutamine-hydrolyzing) (EC 6.3.5.2). Genes: guaA (ABB27_18455, A0A0R0CAQ0)
  XMP + L-glutamine + ATP + H2O = GMP + L-glutamate + AMP + diphosphate + 2 H(+) [RHEA:11680]

Pathway: GMP biosynthesis (purine metabolism) in Stenotrophomonas terrae.
